Pathway: Purine metabolism - Methylomonas stagni
KEGG pathway msta00230
Organism: Methylomonas stagni (Prokaryotes > Bacteria > other Gammaproteobacteria > Methylomonas)
Projected from a reference pathway through KEGG orthologs, so not all of it need apply to this organism.
Only part of this genome's gene assignments is listed here.
Class: Metabolism > Nucleotide metabolism

Guanine ribonucleotide biosynthesis, IMP => GDP,GTP (module M00050, partly present)
1. IMP => Xanthosine 5'-phosphate. Reaction R01130.
2. Xanthosine 5'-phosphate => GMP. ATP + Xanthosine 5'-phosphate + Ammonia <=> AMP + Diphosphate + GMP (R01230, EC 6.3.5.2). Catalysed by GMP synthase (glutamine-hydrolysing): guaA (ACP4CD_16070). Alternatively: ATP + Xanthosine 5'-phosphate + L-Glutamine + H2O <=> AMP + Diphosphate + GMP + L-Glutamate (R01231, EC 6.3.5.2). Catalysed by GMP synthase (glutamine-hydrolysing): guaA.
3. GMP <=> GDP. Reaction R00332.
4. GDP <=> GTP. ATP + GDP <=> ADP + GTP (R00330, EC 2.7.4.6). Catalysed by nucleoside-diphosphate kinase: ndk (ACP4CD_07055).

Further reactions
- 5'-Phosphoribosyl-N-formylglycinamide => 2-(Formamido)-N1-(5'-phosphoribosyl)acetamidine. ATP + 5'-Phosphoribosyl-N-formylglycinamide + L-Glutamine + H2O <=> ADP + Orthophosphate + 2-(Formamido)-N1-(5'-phosphoribosyl)acetamidine + L-Glutamate (R04463, EC 6.3.5.3). Catalysed by phosphoribosylformylglycinamidine synthase: purL (ACP4CD_04545).
- 2-(Formamido)-N1-(5'-phosphoribosyl)acetamidine => Aminoimidazole ribotide. ATP + 2-(Formamido)-N1-(5'-phosphoribosyl)acetamidine <=> ADP + Orthophosphate + Aminoimidazole ribotide (R04208, EC 6.3.3.1). Catalysed by phosphoribosylformylglycinamidine cyclo-ligase: purM (ACP4CD_01620).
- ADP <=> ATP. ATP + NDP <=> ADP + Nucleoside triphosphate (R00331, EC 2.7.4.6). Catalysed by nucleoside-diphosphate kinase: ndk.
- dADP <=> dATP. ATP + dADP <=> ADP + dATP (R01137, EC 2.7.4.6). Catalysed by nucleoside-diphosphate kinase: ndk.
- Urea => HCO3- + Ammonia. Urea + 2 H2O <=> HCO3- + 2 Ammonia (R13420, EC 3.5.1.5). Catalysed by urease subunit alpha: ureC (ACP4CD_12545); urease subunit gamma: ureA (ACP4CD_12535).
- ATP => AMP. ATP + H2O <=> AMP + Diphosphate (R00087, EC 3.6.1.9). Catalysed by nucleoside triphosphate diphosphatase: mazG (ACP4CD_13850).
- dGDP <=> dGTP. ATP + dGDP <=> ADP + dGTP (R01857, EC 2.7.4.6). Catalysed by nucleoside-diphosphate kinase: ndk.
- dZDP => dZTP. dZDP + ATP <=> dZTP + ADP (R12853, EC 2.7.4.6). Catalysed by nucleoside-diphosphate kinase: ndk.
- GTP => GMP. GTP + H2O <=> GMP + Diphosphate (R00426, EC 3.6.1.9). Catalysed by nucleoside triphosphate diphosphatase: mazG.
- IDP <=> ITP. ATP + IDP <=> ADP + ITP (R00722, EC 2.7.4.6). Catalysed by nucleoside-diphosphate kinase: ndk.
- ITP => IMP. ITP + H2O <=> IMP + Diphosphate (R00720, EC 3.6.1.66, 3.6.1.8). Catalysed by nucleoside triphosphate diphosphatase: mazG.
- dIDP <=> dITP. ATP + dIDP <=> ADP + dITP (R03530, EC 2.7.4.6). Catalysed by nucleoside-diphosphate kinase: ndk.
- Sulfate => Adenylyl sulfate. ATP + Sulfate <=> Diphosphate + Adenylyl sulfate (R00529, EC 2.7.7.4). Catalysed by sulfate adenylyltransferase subunit 2: cysD (ACP4CD_19230).

Modules complete in this genome
- Adenine ribonucleotide biosynthesis, IMP => ADP,ATP (M00049)
